# Nucleotide excision repair - Pseudarthrobacter defluvii
KEGG pathway pdel03420
Organism: Pseudarthrobacter defluvii (Prokaryotes > Bacteria > Actinomycetota > Pseudarthrobacter)
Genes are placed on KEGG's reference pathway by orthology. The organism may not use every step.
Only part of this genome's gene assignments is listed here.
Class: Genetic Information Processing > Replication and repair

[Genes]
  polA (JCQ34_09000): DNA polymerase I [K02335; EC 2.7.7.7]
  pcrA (JCQ34_03910): DNA helicase PcrA [K03657; EC 5.6.2.4]
  JCQ34_12530: ATP-dependent DNA helicase UvrD2 [K03657; EC 5.6.2.4]
  JCQ34_12545: ATP-dependent helicase [K03657; EC 5.6.2.4]
  uvrB (JCQ34_09035): excinuclease ABC subunit B [K03702]
  uvrC (JCQ34_09105): excinuclease ABC subunit C [K03703]
  mfd (JCQ34_06075): transcription-repair coupling factor [K03723; EC 5.6.2.4]
  JCQ34_03785: DEAD/DEAH box helicase [K10843; EC 5.6.2.4]
